Nitrogen metabolism - Podarcis muralis (common wall lizard)
KEGG pathway pmua00910
Organism: Podarcis muralis (common wall lizard) (Eukaryotes > Animals > Reptiles > Squamata)
Projected from a reference pathway through KEGG orthologs, so not all of it need apply to this organism.
Class: Metabolism > Energy metabolism

[Reactions]
- Ammonia => Carbamoyl phosphate. 2 ATP + Ammonia + CO2 + H2O <=> 2 ADP + Orthophosphate + Carbamoyl phosphate (R00149, EC 6.3.4.16). Catalysed by carbamoyl-phosphate synthase (ammonia): CPS1 (114583459).
- Ammonia => L-Glutamine. ATP + L-Glutamate + Ammonia <=> ADP + Orthophosphate + L-Glutamine (R00253, EC 6.3.1.2). Catalysed by glutamine synthetase: 114589060, GLUL (114598515).
- L-Glutamate <=> Ammonia. L-Glutamate + NAD+ + H2O <=> 2-Oxoglutarate + Ammonia + NADH + H+ (R00243, EC 1.4.1.3). Catalysed by glutamate dehydrogenase (NAD(P)+): GLUD1 (114597128).
- L-Glutamate <=> Ammonia. L-Glutamate + NADP+ + H2O <=> 2-Oxoglutarate + Ammonia + NADPH + H+ (R00248, EC 1.4.1.3). Catalysed by glutamate dehydrogenase (NAD(P)+): GLUD1.
- CO2 => HCO3-. HCO3- + H+ <=> CO2 + H2O (R10092, EC 4.2.1.1). Catalysed by carbonic anhydrase: CA12 (114584498), 114586839, CA14 (114587027), 114600459, 114600460, CA8 (114600579), CA5A (114602117), CA6 (114602487), CA7 (114602919), CA9 (114606211); carbonic anhydrase 2: CA2 (114600457); carbonic anhydrase 4: 114583713, 114583714, 114583718, CA4 (114585642).
